Protein glycosylation in Streptomyces dysideae

Class: Protein modification. Proteins placed by automatic annotation (unreviewed entries).

Other members. Genes: AQJ91_45605 (A0A101UPY8), AQJ91_22075 (A0A101UXY9)
